L-ascorbate biosynthesis II (L-gulose pathway)

Organism: Brassica rapa ssp. Pekinensis
Source: ChinesecabbageCyc enzyme list, placed on PMN pathways by enzyme name (computationally predicted pathway/genome database)

Identifier: PWY4FS-11
Synonyms: vitamin C biosynthesis; L-ascorbic acid biosynthesis II
Pathway class: Ascorbate Biosynthesis
Evidence in the reference record: computational

Summary (from the reference record of this pathway):
Ascorbate (vitamin C) is an important antioxidant and an enzyme cofactor. Higher plants and higher animals (but not humans) can synthesize ascorbate. Plants provide the major dietary vitamin C source for humans. The plant ascorbate biosynthesis pathways have only been recently proposed. They differ from what was found in mammals. About the different routes of ascorbate biosynthesis in plants: The existence of alternative routes in plants and the contribution of each route to ascorbate biosynthesis in vivo have been under debate. Wheeler et al originally proposed a so called linear L-galactose pathway (see L-ascorbate biosynthesis I (L-galactose pathway)) that will require PMI (phosphomannose isomerase), PMM (phosphomannomutase) and VTC1 (GDP-D-mannose pyrophosphorylase) among the others [PMID 9620799]. The failure of detecting PMI activity in many plants in the past has prompted the search for alternative routes and the subsequent proposal of the L-gulose pathway (depicted here) [PMID 12954627], VTC2 cycle (see VTC2 cycle) [PMID 17485667], and extended VTC2 cycle (see extended VTC2 cycle) [PMID 17950389]. However, the recent detection of PMI activity in Arabidopsis, the lower ascorbate contents observed in a PMI silencing line of tobacco, and conversely the higher ascorbate contents obtained in a PMI over-expressing line, and the lower ascorbate levels in the Arabidopsis VTC1 mutants all argue in favor of the linear L-galactose pathway (reviewed in [PMID 18824398]). Another controversial is on VTC2/VTC5. Two activities of VTC2 have been reported, GDP-L-galactose phosphorylase and GDP-L-galactose: hexose-1-P guanylyltransferase. One study suggested the major activity of VTC2 being the guanylyltransferase activity [PMID 17485667], whereas another study suggested phosphorylase being the major activity of VTC2 [PMID 17462988]. The guanylyltransferase activity is critical for the VTC2 cycle and the extended VTC2 cycle. Nonetheless, both activities lead to the formation of L-galactose-1-P, an intermediate in the L-galactose pathway. Arabidopsis double mutants of VTC2/VTC5 are seedling lethal, which can be rescued by supplementation with L-galactose [PMID 17877701]. It demonstrates that the L-galactose pathway is a critical source of ascorbate, at least in Arabidopsis. The extended VTC2 cycle, includes an extra yet unidentified enzyme in comparison with the VTC2 cycle. The putative GDP-D-mannose 2"-epimerase catalyzes the reversible conversion of GDP-D-glucose to GDP-D-mannose. GDP-D-glucose, that can be formed by VTC2, strongly inhibits the GDP-D-mannose 3",5"-epimerase, another enzyme in the VTC2 cycle. Thus, the conversion of the "toxic" GDP-D-glucose by the extended VTC2 cycle puts the pathway in favor over the original VTC2 cycle (reviewed in [PMID 17950389]). In addition, the extended VTC2 cycle can make direct use of D-glucose-1-P which is derived from photosynthesis. The intermediate GDP-sugars in ascorbate biosynthesis are also substrates for cell wall polysaccharides and protein glycosylation. About this pathway: GDP-D-mannose 3",5"-epimerase converts GDP-D-mannose not only to GDP-L-galactose, an intermediate in the L-galactose pathway, but also to GDP-L-gulose. This finding prompted the proposal of the L-gulose pathway. Further more, feeding Arabidopsis cells with L-gulose or L-gulose-1,4-lactone increased ascorbate level. It again supports the existence of the L-gulose route [PMID 12954627]. The L-galactose dehydrogenase purified from pea was shown active with L-gulose, although the enzyme's substrate specificity with L-gulose (Km= 3.7 mM) was very low comparing with its preferred substrate L-galactose (Km= 0.43 mM) [PMID 12047629]. It remains to be determined whether it is has a biological role in the L-gulose pathway. L-gulose-1,4-lactone dehydrogenase activity was detected in potato tubers, in both the mitochondrial and cytosolic cell fractions [PMID 12954627].

Steps:
1. GDP-α-D-mannose <=> GDP-β-L-gulose (EC 5.1.3; RXN-7771)
   enzyme: GDP-mannose 3,5-epimerase, encoded by BRAA06G035870.3.5C, BRAA02G042130.3.5C
2. GDP-β-L-gulose + phosphate => H+ + β-L-gulose 1-phosphate + GDP (EC 2.7.7; RXN4FS-8)
   no enzyme is linked to this step in the database
3. β-L-gulose 1-phosphate + H2O => L-gulopyranose + phosphate (EC 3.1.3; RXN4FS-9)
   no enzyme is linked to this step in the database
4. L-gulopyranose + NAD+ => L-gulono-1,4-lactone + NADH + H+ (EC 1.1.1; RXN4FS-10)
   no enzyme is linked to this step in the database
5. L-gulono-1,4-lactone + 2 oxidized c-type cytochrome => L-ascorbate + 2 reduced c-type cytochrome + 3 H+ (EC 1.3.2; RXN-14395)
   no enzyme is linked to this step in the database

Genes (2): BRAA06G035870.3.5C, BRAA02G042130.3.5C
